A KEGG organism pathway
Organism: Thalassococcus sp. S3 (Prokaryotes > Bacteria > Alphaproteobacteria > Thalassococcus)
Projected from a reference pathway through KEGG orthologs, so not all of it need apply to this organism.

## Reactions
- sn-Glycerol 3-phosphate => 1-Acyl-sn-glycerol 3-phosphate. sn-Glycerol 3-phosphate + Acyl-CoA <=> 1-Acyl-sn-glycerol 3-phosphate + CoA (R00851, EC 2.3.1.15). Catalysed by glycerol-3-phosphate O-acyltransferase: CFI11_20740.
- 1-Acyl-sn-glycerol 3-phosphate => Phosphatidate. Phosphatidate + CoA <=> 1-Acyl-sn-glycerol 3-phosphate + Acyl-CoA (R02241, EC 2.3.1.51). Catalysed by 1-acyl-sn-glycerol-3-phosphate acyltransferase: CFI11_04270.
- Glycerol => sn-Glycerol 3-phosphate. ATP + Glycerol <=> ADP + sn-Glycerol 3-phosphate (R00847, EC 2.7.1.30). Catalysed by glycerol kinase: glpK (CFI11_07610).
- Acyl phosphate + sn-Glycerol 3-phosphate => 1-Acyl-sn-glycerol 3-phosphate. Acyl phosphate + sn-Glycerol 3-phosphate <=> 1-Acyl-sn-glycerol 3-phosphate + Orthophosphate (R12241, EC 2.3.1.275). Catalysed by acyl phosphate:glycerol-3-phosphate acyltransferase: plsY (CFI11_20410).
- Digalactosyl-diacylglycerol => 1,2-Diacyl-3-beta-D-galactosyl-sn-glycerol. Digalactosyl-diacylglycerol + H2O <=> 1,2-Diacyl-3-beta-D-galactosyl-sn-glycerol + D-Galactose (R04470, EC 3.2.1.22). Catalysed by alpha-galactosidase: CFI11_06385.
- 1,2-Diacyl-sn-glycerol => 1,2-Diacyl-3-alpha-D-glucosyl-sn-glycerol. UDP-glucose + 1,2-Diacyl-sn-glycerol <=> UDP + 1,2-Diacyl-3-alpha-D-glucosyl-sn-glycerol (R10850, EC 2.4.1.337). Catalysed by 1,2-diacylglycerol 3-alpha-glucosyltransferase/glucuronosyltransferase: CFI11_22795.
- Glycerone => Glycerone phosphate. ATP + Glycerone <=> ADP + Glycerone phosphate (R01011, EC 2.7.1.29). Catalysed by glycerone kinase: CFI11_04965.
- D-Glyceraldehyde <=> D-Glycerate. D-Glyceraldehyde + NAD+ + H2O <=> D-Glycerate + NADH + H+ (R01752, EC 1.2.1.3). Catalysed by aldehyde dehydrogenase (NAD+): CFI11_19175, CFI11_21365, CFI11_21475, CFI11_23620.
- D-Glycerate => 2-Phospho-D-glycerate. D-Glycerate + ATP <=> 2-Phospho-D-glycerate + ADP (R08572, EC 2.7.1.165). Catalysed by glycerate 2-kinase: CFI11_07720; glycerate 2-kinase: CFI11_07735.
- Acyl-[acyl-carrier protein] => Acyl phosphate. Acyl-[acyl-carrier protein] + Orthophosphate <=> Acyl phosphate + Acyl-carrier protein (R12240, EC 2.3.1.274). Catalysed by phosphate acyltransferase: CFI11_10195.

This pathway is Glycerolipid metabolism - Thalassococcus sp. S3.
KEGG pathway thaa00561
Class: Metabolism > Lipid metabolism
